Organism: Shimia thalassica. Proteins placed by automatic annotation (unreviewed entries).

Sub-pathway: GMP from guanine
Step 1 of 1: hypoxanthine phosphoribosyltransferase (EC 2.4.2.8); xanthine phosphoribosyltransferase (EC 2.4.2.22). Genes: gpt (PH7735_01923, A0A0P1I7U3)
  GMP + diphosphate = guanine + 5-phospho-alpha-D-ribose 1-diphosphate [RHEA:25424]
  IMP + diphosphate = hypoxanthine + 5-phospho-alpha-D-ribose 1-diphosphate [RHEA:17973]
  XMP + diphosphate = xanthine + 5-phospho-alpha-D-ribose 1-diphosphate [RHEA:10800]

Pathway: GMP biosynthesis via salvage pathway (purine metabolism) in Shimia thalassica.
